D-Amino acid metabolism - Ewingella americana
KEGG pathway eame00470
Organism: Ewingella americana (Prokaryotes > Bacteria > Enterobacteria > Ewingella)
The steps and any description are KEGG's general ones. This genome's genes are matched to them by orthology.
Class: Metabolism > Metabolism of other amino acids

## Reactions
- L-Arginine <=> D-Arginine (R00567, EC 5.1.1.10). Catalysed by amino-acid racemase: GXP68_06195.
- L-Alanine <=> D-Alanine (R00401, EC 5.1.1.1). Catalysed by alanine racemase: alr (GXP68_01870), dadX (GXP68_09795).
- D-Alanine => D-Alanyl-D-alanine. ATP + 2 D-Alanine <=> ADP + Orthophosphate + D-Alanyl-D-alanine (R01150, EC 6.3.2.4). Catalysed by D-alanine-D-alanine ligase: ddlA (GXP68_14485), GXP68_17430.
- L-Glutamine <=> D-Glutamine (R00579, EC 5.1.1.10). Catalysed by amino-acid racemase: GXP68_06195.
- D-Glutamine => D-Glutamate. D-Glutamine + H2O <=> D-Glutamate + Ammonia (R01579, EC 3.5.1.2). Catalysed by glutaminase: glsB (GXP68_02720).
- D-Glutamate => UDP-N-acetylmuramoyl-L-alanyl-D-glutamate. ATP + UDP-N-acetylmuramoyl-L-alanine + D-Glutamate <=> ADP + Orthophosphate + UDP-N-acetylmuramoyl-L-alanyl-D-glutamate (R02783, EC 6.3.2.9). Catalysed by UDP-N-acetylmuramoylalanine--D-glutamate ligase: murD (GXP68_17450).
- D-Glutamate => N-Acetyl-D-glutamate. D-Glutamate + Acetyl-CoA <=> N-Acetyl-D-glutamate + CoA (R13096, EC 2.3.1.-). Catalysed by D-glutamate N-acetyltransferase: GXP68_10135.
- N-Acetyl-D-glutamate <=> N-Acetyl-L-glutamate (R13097, EC 5.1.1.25). Catalysed by L-Ala-D/L-Glu epimerase / N-acetyl-D-glutamate racemase: ycjG (GXP68_09905).
- L-Glutamate <=> D-Glutamate (R00260, EC 5.1.1.3). Catalysed by glutamate racemase: murI (GXP68_20515).
- L-Serine <=> D-Serine (R00589, EC 5.1.1.10). Catalysed by amino-acid racemase: GXP68_06195.
- D-Serine <=> Pyruvate. D-Serine <=> Pyruvate + Ammonia (R00221, EC 4.3.1.18). Catalysed by D-serine dehydratase: GXP68_17095.
- L-Ornithine <=> D-Ornithine (R00672, EC 5.1.1.10). Catalysed by amino-acid racemase: GXP68_06195.
- D-Phenylalanine => Phenylpyruvate. D-Phenylalanine + H2O + Quinone <=> Phenylpyruvate + Ammonia + Hydroquinone (R01374, EC 1.4.5.1). Catalysed by D-amino-acid dehydrogenase: GXP68_09790.
- L-Cysteine <=> D-Cysteine (R00903, EC 5.1.1.10). Catalysed by amino-acid racemase: GXP68_06195.
- D-Cysteine => Pyruvate. D-Cysteine + H2O <=> Hydrogen sulfide + Ammonia + Pyruvate (R01874, EC 4.4.1.15). Catalysed by D-cysteine desulfhydrase: GXP68_11120.
- LL-2,6-Diaminoheptanedioate <=> meso-2,6-Diaminoheptanedioate (R02735, EC 5.1.1.7). Catalysed by diaminopimelate epimerase: dapF (GXP68_20275).
- meso-2,6-Diaminoheptanedioate => L-Lysine. meso-2,6-Diaminoheptanedioate <=> L-Lysine + CO2 (R00451, EC 4.1.1.20). Catalysed by diaminopimelate decarboxylase: lysA (GXP68_03350).
- L-Lysine <=> D-Lysine (R00460, EC 5.1.1.10). Catalysed by amino-acid racemase: GXP68_06195.

## Compounds on the reference map, across all species
Pyruvate; L-Glutamate; 2-Oxoglutarate; Oxaloacetate; Glycine; L-Alanine; L-Lysine; L-Aspartate; L-Arginine; L-Glutamine; L-Serine; L-Methionine; L-Ornithine; L-Phenylalanine; Acetaldehyde; L-Cysteine; D-Alanine; Putrescine; L-Histidine; L-Proline; Phenylpyruvate; L-Threonine; D-Glutamate; D-Aspartate; 5-Aminopentanoate; 2,5-Dioxopentanoate; D-Ornithine; N-Acetyl-L-glutamate; LL-2,6-Diaminoheptanedioate; meso-2,6-Diaminoheptanedioate; UDP-N-acetylmuramoyl-L-alanyl-D-glutamate; D-Lysine; D-Serine; D-Proline; D-Arginine; D-Cysteine; D-Glutamine; D-Threonine; D-Methionine; D-Alanyl-D-alanine; 5-Amino-2-oxopentanoic acid; Hydroxyproline; 4-Methylthio-2-oxobutanoic acid; Bacitracin; Cadaverine; D-Lombricine; 5-Oxo-D-proline; D-Phenylalanine; N-Phospho-D-lombricine; 6-Amino-2-oxohexanoate; 2-Amino-4-oxopentanoic acid; cis-4-Hydroxy-D-proline; 1-Pyrroline-2-carboxylate; 5-Guanidino-2-oxopentanoate; 5-D-Glutamyl-D-glutamyl-peptide; (2R,4S)-2,4-Diaminopentanoate; O-D-Alanyl-poly(ribitol phosphate); 1-Pyrroline-4-hydroxy-2-carboxylate; D-Alanyl-alanyl-poly(glycerolphosphate); (2R,5S)-2,5-Diaminohexanoate; N-Acetyl-D-phenylalanine; 2-Amino-5-oxohexanoate; Linatine; 2-Oxo-4-hydroxy-5-aminovalerate; Pyrrole-2-carboxylate; D-Histidine; Staphylopine; (2S)-2-Amino-4-{[(1R)-1-carboxy-2-(1H-imidazol-4-yl)ethyl]amino}butanoate; N-Acetyl-D-glutamate

## Related pathways
- Glycolysis / Gluconeogenesis; Citrate cycle (TCA cycle); Alanine, aspartate and glutamate metabolism; Glycine, serine and threonine metabolism; Cysteine and methionine metabolism; Lysine biosynthesis; Lysine degradation; Arginine and proline metabolism; Histidine metabolism; Phenylalanine metabolism; Peptidoglycan biosynthesis; Pyruvate metabolism
